Protein homeostasis > ubiquitin-proteasome system > ubiquitin-fold protein deconjugation > RUB deconjugation > deneddylase activities > hydrolase (UCH3)
Cucumis sativus L., MapMan bin assignment (PLAZA 5.0)

Identifier: 19.2.3.3.2.2
Parent bin: Protein homeostasis > ubiquitin-proteasome system > ubiquitin-fold protein deconjugation > RUB deconjugation > deneddylase activities

Genes assigned to this bin (1):
- CsaV3_3G002450
